Organism: Wenzhouxiangella limi. Proteins placed by automatic annotation (unreviewed entries).

Member: 3-deoxy-8-phosphooctulonate synthase (EC 2.5.1.55). Genes: kdsA (G3I74_04180, A0A845UXH3)
  D-arabinose 5-phosphate + phosphoenolpyruvate + H2O = 3-deoxy-alpha-D-manno-2-octulosonate-8-phosphate + phosphate [RHEA:14053]

Pathway: lipopolysaccharide biosynthesis (bacterial outer membrane biogenesis) in Wenzhouxiangella limi.
